Protein homeostasis > ubiquitin-proteasome system > ubiquitin-fold protein conjugation > UFM conjugation
Miscanthus sinensis, MapMan bin assignment (PLAZA 5.0)

Identifier: 19.2.2.6
Parent bin: Protein homeostasis > ubiquitin-proteasome system > ubiquitin-fold protein conjugation
Child terms with annotated genes: Protein homeostasis > ubiquitin-proteasome system > ubiquitin-fold protein conjugation > UFM conjugation > ubiquitin-fold protein (UFM) (2); Protein homeostasis > ubiquitin-proteasome system > ubiquitin-fold protein conjugation > UFM conjugation > UFM-activating E1 protein (1); Protein homeostasis > ubiquitin-proteasome system > ubiquitin-fold protein conjugation > UFM conjugation > UFM-conjugation E2 protein (2); Protein homeostasis > ubiquitin-proteasome system > ubiquitin-fold protein conjugation > UFM conjugation > UFM-ligase E3 protein (2)

Protein homeostasis > ubiquitin-proteasome system > ubiquitin-fold protein conjugation > UFM conjugation > ubiquitin-fold protein (UFM) (2):
- Misin05G380200
- Misin06G391400

Protein homeostasis > ubiquitin-proteasome system > ubiquitin-fold protein conjugation > UFM conjugation > UFM-activating E1 protein (1):
Misin08G147200

Protein homeostasis > ubiquitin-proteasome system > ubiquitin-fold protein conjugation > UFM conjugation > UFM-conjugation E2 protein (2):
- Misin01G414100
- Misin02G394700

Protein homeostasis > ubiquitin-proteasome system > ubiquitin-fold protein conjugation > UFM conjugation > UFM-ligase E3 protein (2):
Misin16G016200, MisinT377600
